A KEGG organism pathway
Organism: Fischerella sp. NIES-3754 (Prokaryotes > Bacteria > Cyanobacteriota > Fischerella)
Projected from a reference pathway through KEGG orthologs, so not all of it need apply to this organism.

Reactions:
trans,trans-Farnesyl diphosphate => Presqualene diphosphate. 2 trans,trans-Farnesyl diphosphate <=> Diphosphate + Presqualene diphosphate (R00702, EC 2.5.1.21). Catalysed by farnesyl-diphosphate farnesyltransferase: FIS3754_26870.
Presqualene diphosphate => Squalene. Presqualene diphosphate + NADPH + H+ <=> Diphosphate + Squalene + NADP+ (R02872, EC 2.5.1.21). Catalysed by farnesyl-diphosphate farnesyltransferase: FIS3754_26870.

Name of this pathway: Steroid biosynthesis - Fischerella sp. NIES-3754
KEGG pathway fis00100
Class: Metabolism > Lipid metabolism
